Protein biosynthesis > translation initiation > Pre-Initiation Complex (PIC) module > eIF3 mRNA-to-PIC binding complex > component eIF3a
Zea mays, MapMan bin assignment (PLAZA 5.0)

Identifier: 17.4.1.3.1
Parent bin: Protein biosynthesis > translation initiation > Pre-Initiation Complex (PIC) module > eIF3 mRNA-to-PIC binding complex

Genes assigned to this bin (2):
- LOC103636806 (eukaryotic translation initiation factor 3 subunit A-like)
- LOC542747 (eukaryotic initiation factor 3)
